A KEGG organism pathway
Organism: Staphylococcus carnosus subsp. carnosus (Prokaryotes > Bacteria > Bacilli > Staphylococcus)
Genes are placed on KEGG's reference pathway by orthology. The organism may not use every step.

Reactions
Catechol => 2-Hydroxymuconate semialdehyde. Catechol + Oxygen <=> 2-Hydroxymuconate semialdehyde (R00816, EC 1.13.11.2). Catalysed by catechol 2,3-dioxygenase: SCA_0051, SCA_0807, SCA_0808.
2-Hydroxy-2,4-pentadienoate => 4-Hydroxy-2-oxopentanoate. 2-Hydroxy-2,4-pentadienoate + H2O <=> 4-Hydroxy-2-oxopentanoate (R02601, EC 4.2.1.80). Catalysed by 2-keto-4-pentenoate hydratase: SCA_0040.
2-Hydroxymuconate <=> gamma-Oxalocrotonate (R03966, EC 5.3.2.6). Catalysed by 4-oxalocrotonate tautomerase: SCA_1007.
3-Oxoadipyl-CoA => Succinyl-CoA + Acetyl-CoA. Succinyl-CoA + Acetyl-CoA <=> CoA + 3-Oxoadipyl-CoA (R00829, EC 2.3.1.16). Catalysed by acetyl-CoA acyltransferase: fadA (SCA_2410).
3-Hydroxypimeloyl-CoA => 3-Oxopimeloyl-CoA. 3-Hydroxypimeloyl-CoA + NAD+ <=> 3-Oxopimeloyl-CoA + NADH + H+ (R05305, EC 1.1.1.35). Catalysed by 3-hydroxyacyl-CoA dehydrogenase: SCA_2409.
3-Oxopimeloyl-CoA => Glutaryl-CoA. 3-Oxopimeloyl-CoA + CoA <=> Glutaryl-CoA + Acetyl-CoA (R05586, EC 2.3.1.16). Catalysed by acetyl-CoA acyltransferase: fadA.
Glutaryl-CoA => Crotonoyl-CoA. Glutaryl-CoA + Electron-transferring flavoprotein <=> Crotonoyl-CoA + Reduced electron-transferring flavoprotein + CO2 (R02488, EC 1.3.8.6). Catalysed by glutaryl-CoA dehydrogenase: SCA_2408.
Acetoacetyl-CoA => Acetyl-CoA. 2 Acetyl-CoA <=> CoA + Acetoacetyl-CoA (R00238, EC 2.3.1.16, 2.3.1.9). Catalysed by acetyl-CoA C-acetyltransferase: thiL (SCA_1884), vraB (SCA_2088); acetyl-CoA acyltransferase: fadA.
3-Sulfocatechol => 2-Hydroxymuconate. 3-Sulfocatechol + Oxygen + H2O <=> 2-Hydroxymuconate + Sulfite (R07795, EC 1.13.11.2). Catalysed by catechol 2,3-dioxygenase: SCA_0051, SCA_0807, SCA_0808.

The pathway described above: Benzoate degradation - Staphylococcus carnosus subsp. carnosus
KEGG pathway sca00362
Class: Metabolism > Xenobiotics biodegradation and metabolism
